Cysteine biosynthesis in Salipaludibacillus LMS25

Genome GCF_024362805.1 (Bacilli); 6 of 8 orthologous groups present.

- MET3, Sulfate adenylyltransferase small subunit (COG2046; EC 2.7.7.4): MM221_RS17595 (WP_255235539.1, 379 aa)
- CysC, Adenylylsulfate kinase (COG0529; EC 2.7.1.25): MM221_RS17590 (WP_255235538.1, 202 aa)
- CysH, Phosphoadenylyl sulfate (PAPS) reductase (COG0175; EC 1.8.4.8): MM221_RS17600 (WP_255235540.1, 246 aa)
- CysI, Sulfite reductase beta subunit (hemoprotein) (COG0155; EC 1.8.1.2): MM221_RS17585 (WP_255235537.1, 538 aa)
- CysE, Serine acetyltransferase (COG1045; EC 2.3.1.30): MM221_RS06395 (WP_255237376.1, 173 aa), MM221_RS09450 (WP_255237901.1, 223 aa)
- CysK, Cysteine synthase (COG0031; EC 2.5.1.47): MM221_RS03470 (WP_255236858.1, 310 aa), MM221_RS09270 (WP_255237880.1, 310 aa), MM221_RS11480 (WP_255234459.1, 305 aa)
Not found in this genome: CysN (COG2895), CysJ (COG0369)
